One subsystem of EMBL GEMs Acinetobacter gyllenbergii NIPH 230, a genome-scale metabolic model of Acinetobacter gyllenbergii NIPH 230: 8 reactions and 9 genes.
The model file names no subsystems; reactions are grouped by the subsystem or pathway that their identifiers have in BiGG, VMH, KEGG or MetaCyc, so a group may be only a fragment of its pathway.

reaction | equation | compartment | EC | gene rule | PMID
Isocitrate lyase | Isocitrate => Glyoxylate + Succinate | cytosol | 4.1.3.1 | WP_023270148.1 | -
Malate synthase | Acetyl-CoA + Glyoxylate + H2O => CoA + H+ + L-Malate | cytosol | 2.3.3.9 | WP_023269605.1 | -
Malic enzyme (NAD) | L-Malate + NAD+ => CO2 + NADH + Pyruvate | cytosol | 1.1.1.39 | WP_016541800.1 | -
Malic enzyme (NADP) | L-Malate + NADP+ => CO2 + NADPH + Pyruvate | cytosol | 1.1.1.40 | NG55_RS03800 | -
Inorganic diphosphatase | H2O + Diphosphate => H+ + 2 Phosphate | cytosol | 3.6.1.1 | ppa or WP_016163204.1 or WP_023270779.1 | -
Inorganic triphosphatase | H2O + Inorganic triphosphate => H+ + Phosphate + Diphosphate | cytosol | 3.6.1.25 | WP_016163204.1 | -
Phosphoenolpyruvate carboxylase | CO2 + H2O + Phosphoenolpyruvate => H+ + Oxaloacetate + Phosphate | cytosol | 4.1.1.31 | WP_023271091.1 | -
Phosphoenolpyruvate carboxykinase | ATP + Oxaloacetate => ADP + CO2 + Phosphoenolpyruvate | cytosol | 4.1.1.49 | NG55_RS12325 | -

Genes: WP_023270148.1, WP_023269605.1, WP_016541800.1, NG55_RS03800, ppa, WP_016163204.1, WP_023270779.1, WP_023271091.1, NG55_RS12325

Subsystem: Anaplerotic Reactions